IMP biosynthesis via salvage pathway in Dellaglioa algida DSM 15638

Class: Purine metabolism. Proteins placed by automatic annotation (unreviewed entries).

Sub-pathway: IMP from hypoxanthine
Step 1 of 1: hypoxanthine phosphoribosyltransferase (EC 2.4.2.8). Genes: FC66_GL001309 (A0A0R1HR15)
  IMP + diphosphate = hypoxanthine + 5-phospho-alpha-D-ribose 1-diphosphate [RHEA:17973]
  GMP + diphosphate = guanine + 5-phospho-alpha-D-ribose 1-diphosphate [RHEA:25424]
